MapMan bin: Cell cycle organisation > cell cycle control > cyclin-dependent regulation > cyclin activities > cyclin (CYCB)
Species: Petunia axillaris
Database: MapMan bin assignment (PLAZA 5.0)
Identifier: 13.1.1.1.2
Parent bin: Cell cycle organisation > cell cycle control > cyclin-dependent regulation > cyclin activities

Genes assigned to this bin (9):
Peaxi162Scf00003g05122, Peaxi162Scf00050g02219, Peaxi162Scf00064g01134, Peaxi162Scf00403g00071, Peaxi162Scf00442g00115, Peaxi162Scf00452g00237, Peaxi162Scf00711g00052, Peaxi162Scf01413g00019, Peaxi162Scf01446g00032
